Organism: Allium sativum
Source: MapMan bin assignment (PLAZA 5.0)

Genes assigned to this bin (2):
- Asa8G03939
- Asa5G00566

MapMan bin: Vesicle trafficking > post-Golgi trafficking > vesicle tethering > RAB5-RAB7-dependent pathway > RAB5 canonical effector (EREX)
Identifier: 22.3.4.5.3
Parent bin: Vesicle trafficking > post-Golgi trafficking > vesicle tethering > RAB5-RAB7-dependent pathway
